One subsystem of EMBL GEMs Paenibacillus antarcticus CECT 5836, a genome-scale metabolic model of Paenibacillus antarcticus CECT 5836: 7 reactions and 6 genes.
The model file names no subsystems; reactions are grouped by the subsystem or pathway that their identifiers have in BiGG, VMH, KEGG or MetaCyc, so a group may be only a fragment of its pathway.

reaction | equation | compartment | EC | gene rule | PMID
3-hydroxyacyl-CoA dehydratase (3-hydroxyisobutyryl-CoA) (mitochondria) | H2O + 2-Methylprop-2-enoyl-CoA => (S)-3-Hydroxyisobutyryl-CoA | cytosol | 4.2.1.17 | - | -
2 Methylprop 2 enoyl CoA  2 Methylbut 2 enoyl CoA | H2O + Trans-2-Methylbut-2-enoyl-CoA <=> (S)-3-Hydroxy-2-methylbutyryl-CoA | cytosol | 4.2.1.17 | - | -
3 hydroxyacyl CoA dehydrogenase  2 Methylacetoacetyl CoA | NAD+ + (S)-3-Hydroxy-2-methylbutyryl-CoA <=> H+ + NADH + 2-Methyl-3-acetoacetyl-CoA | cytosol | 1.1.1.35 | WP_068651526.1 | -
2-Methylacetyl-CoA thiolase | CoA + 2-Methyl-3-acetoacetyl-CoA => Acetyl-CoA + Propanoyl-CoA | cytosol | 2.3.1.9 | WP_068651524.1 | -
2-oxoisovalerate dehydrogenase (acylating; 4-methyl-2-oxopentaoate) | 4-Methyl-2-oxopentanoate + CoA + NAD+ => CO2 + NADH + Isovaleryl-CoA | cytosol | 1.2.1.25 | WP_068590052.1 and WP_068649123.1 and WP_068649125.1 and WP_068649128.1 | -
2-oxoisovalerate dehydrogenase (acylating; 3-methyl-2-oxobutanoate) | 3-Methyl-2-oxobutanoate + CoA + NAD+ => CO2 + NADH + Isobutyryl-CoA | cytosol | 1.2.1.25 | WP_068590052.1 and WP_068649123.1 and WP_068649125.1 and WP_068649128.1 | -
2-oxoisovalerate dehydrogenase (acylating; 3-methyl-2-oxopentanoate) | (S)-3-Methyl-2-oxopentanoate + CoA + NAD+ => CO2 + NADH + 2-Methylbutanoyl-CoA | cytosol | 1.2.1.25 | WP_068590052.1 and WP_068649123.1 and WP_068649125.1 and WP_068649128.1 | -

Genes: WP_068651526.1, WP_068651524.1, WP_068590052.1, WP_068649123.1, WP_068649125.1, WP_068649128.1

Subsystem: Valine, leucine and isoleucine degradation